Organism: Galbula dea. Proteins placed by automatic annotation (unreviewed entries).

Sub-pathway: isopentenyl diphosphate from (R)-mevalonate
Step 1 of 3: mevalonate kinase (EC 2.7.1.36). Genes: Mvk (GALDEA_R12860, A0A7K9SFB0)
  (R)-mevalonate + ATP = (R)-5-phosphomevalonate + ADP + H(+) [RHEA:17065]

Not placed at a step:
Other members. Genes: Pmvk (GALDEA_R04693, A0A7K9T7K2)

Pathway: isopentenyl diphosphate biosynthesis via mevalonate pathway (isoprenoid biosynthesis) in Galbula dea.
